Oxidative phosphorylation in Salicibibacter halophilus

Class: Energy metabolism. Proteins placed by automatic annotation (unreviewed entries).

Member: cytochrome-c oxidase (EC 7.1.1.9). Genes: ctaD (EPH95_05105, A0A514LFJ5)
  4 Fe(II)-[cytochrome c] + O2 + 8 H(+)(in) = 4 Fe(III)-[cytochrome c] + 2 H2O + 4 H(+)(out) [RHEA:11436]
Member: cytochrome-c oxidase (EC 7.1.1.9). Genes: qoxB (EPH95_17015, A0A514LLD2)
  4 Fe(II)-[cytochrome c] + O2 + 8 H(+)(in) = 4 Fe(III)-[cytochrome c] + 2 H2O + 4 H(+)(out) [RHEA:11436]
  2 a quinol + O2 = 2 a quinone + 2 H2O [RHEA:55376]
